A KEGG organism pathway
Organism: Kosmotoga olearia (Prokaryotes > Bacteria > Thermotogota > Kosmotoga)
Projected from a reference pathway through KEGG orthologs, so not all of it need apply to this organism.

## Reactions
* Sulfur-carrier protein => Adenylyl-[sulfur-carrier protein]. Sulfur-carrier protein + ATP <=> Adenylyl-[sulfur-carrier protein] + Diphosphate (R07459, EC 2.7.7.73). Catalysed by sulfur carrier protein ThiS adenylyltransferase: Kole_0998.
* Adenylyl-[sulfur-carrier protein] => Thiocarboxy-[sulfur-carrier protein]. [Enzyme]-S-sulfanylcysteine + Adenylyl-[sulfur-carrier protein] + Reduced acceptor <=> AMP + Thiocarboxy-[sulfur-carrier protein] + [Enzyme]-cysteine + Acceptor (R07461, EC 2.8.1.4). Catalysed by tRNA uracil 4-sulfurtransferase: Kole_1444.
* L-Tyrosine => Iminoglycine. L-Tyrosine + S-Adenosyl-L-methionine + Reduced acceptor <=> Iminoglycine + 4-Cresol + 5'-Deoxyadenosine + L-Methionine + Acceptor (R10246, EC 4.1.99.19). Catalysed by 2-iminoacetate synthase: Kole_0394.
* Thiamin monophosphate => Thiamine. Thiamin monophosphate + H2O <=> Thiamine + Orthophosphate (R02135, EC 3.1.3.1, 3.1.3.100). Catalysed by alkaline phosphatase: Kole_1359; ribosome biogenesis GTPase / thiamine phosphate phosphatase: Kole_1942, Kole_0638.
* Thiamine => Thiamin diphosphate. ATP + Thiamine <=> AMP + Thiamin diphosphate (R00619, EC 2.7.6.2). Catalysed by thiamine pyrophosphokinase: Kole_1407.
* Thiamin diphosphate => Thiamin monophosphate. Thiamin diphosphate + H2O <=> Thiamin monophosphate + Orthophosphate (R00615, EC 3.6.1.-). Catalysed by ribosome biogenesis GTPase / thiamine phosphate phosphatase: Kole_1942, Kole_0638.
* Thiamin diphosphate => Thiamin triphosphate. Thiamin diphosphate + ADP <=> Thiamin triphosphate + AMP (R11319, EC 2.7.4.3). Catalysed by adenylate kinase: Kole_1881.
* D-Glyceraldehyde 3-phosphate + Pyruvate => 1-Deoxy-D-xylulose 5-phosphate. Pyruvate + D-Glyceraldehyde 3-phosphate <=> 1-Deoxy-D-xylulose 5-phosphate + CO2 (R05636, EC 2.2.1.7). Catalysed by 1-deoxy-D-xylulose-5-phosphate synthase: Kole_2112.
* [Enzyme]-cysteine + L-Cysteine => [Enzyme]-S-sulfanylcysteine. [Enzyme]-cysteine + L-Cysteine <=> [Enzyme]-S-sulfanylcysteine + L-Alanine (R07460, EC 2.8.1.7). Catalysed by cysteine desulfurase: Kole_1851.

This pathway is Thiamine metabolism - Kosmotoga olearia.
KEGG pathway kol00730
Class: Metabolism > Metabolism of cofactors and vitamins
